MapMan bin: Protein biosynthesis > organelle machinery > mitochondrial ribosome > large ribosomal subunit proteome > component mtRPL11
Species: Trifolium pratense
Database: MapMan bin assignment (PLAZA 5.0)
Identifier: 17.7.1.1.11
Parent bin: Protein biosynthesis > organelle machinery > mitochondrial ribosome > large ribosomal subunit proteome

Genes assigned to this bin (1):
- TPR.G10222
